Transport in Gardnerella swidsinskii
Subsystem of 2792979.9 (emmamglass/bacterialvaginosis_interactions), a genome-scale metabolic model of Gardnerella swidsinskii. It holds 63 reactions.
The model file names no subsystems; reactions are grouped by the subsystem or pathway that their identifiers have in BiGG, VMH, KEGG or MetaCyc, so a group may be only a fragment of its pathway.

reaction | equation | compartment | EC | gene rule | PMID
rxn31570_c: Intracellular_FADH2_transport | FADH2 [extracellular] <-> FADH2 [cytosol] | several | - | - | -
rxn13121_c: Transport of dethiobiotin, mitochondrial | Dethiobiotin [extracellular] <-> Dethiobiotin [cytosol] | several | - | - | -
rxn09190_c: L-Prolinylglycine transport via diffusion (extracellular to periplasm) | L-Prolinylglycine [extracellular] <-> L-Prolinylglycine [cytosol] | several | - | - | -
rxn09732_c: all-trans-Octaprenyl diphosphate | Farnesylfarnesylgeraniol [extracellular] <-> Farnesylfarnesylgeraniol [cytosol] | several | - | - | -
rxn30281_c: Dipeptide transport (met-ala) | L-met-L-ala [extracellular] <-> L-met-L-ala [cytosol] | several | - | - | -
rxn09851_c: fatty acid peroxisomal transport via ABC system | Tetradecenoyl-CoA [extracellular] + H2O [extracellular] + ATP [cytosol] <-> ADP [cytosol] + Phosphate [cytosol] + H+ [cytosol] + Tetradecenoyl-CoA [cytosol] | several | - | - | -
rxn12789_c: catechol transport via diffusion (extracellular to periplasm) | Catechol [extracellular] <-> Catechol [cytosol] | several | - | - | -
rxn13396_c: sphinganine 1-phosphate endoplasmic reticular transport | Sphinganine 1-phosphate [extracellular] <-> Sphinganine 1-phosphate [cytosol] | several | - | - | -
rxn09842_c: fatty acid peroxisomal transport | tetracosanoate [extracellular] <-> tetracosanoate [cytosol] | several | - | - | -
rxn13752_c: Tetrathionate Reductase | Tetrathionate [extracellular] + methymenaquinol 7 [extracellular] <-> methylmenaquinone 7 [cytosol] + 2 H2S2O3 [cytosol] | several | - | - | -
rxn13703_c: Fe (III) Reductase (methylmenaquinone 7: 2H per 2 e-) | 2 fe3 [extracellular] + methymenaquinol 7 [extracellular] <-> 2 H+ [cytosol] + 2 Fe2+ [cytosol] + methylmenaquinone 7 [cytosol] | several | - | - | -
rxn13679_c: Co(III) Reductase: S. oneidensis | methymenaquinol 7 [extracellular] + 2 Co3+ [extracellular] <-> 2 H+ [cytosol] + 2 Co2+ [cytosol] + methylmenaquinone 7 [cytosol] | several | - | - | -
rxn08241_c: cobalt (Co+2) transport via diffusion (extracellular to periplasm) | Co2+ [extracellular] <-> Co2+ [cytosol] | several | - | - | -
rxn13746_c: Sulfite Reductase (methylmenaquinone) | Sulfite [extracellular] + 3 methymenaquinol 7 [extracellular] <-> 3 H2O [cytosol] + H2S [cytosol] + 3 methylmenaquinone 7 [cytosol] | several | - | - | -
rxn08533_c: Fructoselysine transport via proton symport (periplasm) | fructoselysine [extracellular] + H+ [extracellular] <-> fructoselysine [cytosol] + H+ [cytosol] | several | - | - | -
rxn09799_c: 3-methyl-2-oxobutanoate transport, diffusion, mitochondrial | 3-Methyl-2-oxobutanoate [extracellular] <-> 3-Methyl-2-oxobutanoate [cytosol] | several | - | - | -
rxn13152_c: Acyl-[acyl-carrier-protein] transporter, mitochondrial | Acetyl-ACP [extracellular] <-> Acetyl-ACP [cytosol] | several | - | - | -
rxn34088_c: JM_Cre_733 | Oxaloacetate [extracellular] + H+ [extracellular] + Citrate [extracellular] <-> Oxaloacetate [cytosol] + H+ [cytosol] + Citrate [cytosol] | several | - | - | -
rxn29220_c: TRANS-RXN0-480.cp | Selenocysteine [extracellular] <-> Selenocysteine [cytosol] | several | - | - | -
rxn32282_c: - | Malonyl-CoA [extracellular] <-> Malonyl-CoA [cytosol] | several | - | - | -
rxn46442_c | Malonate [extracellular] + H+ [extracellular] + Na+ [extracellular] <-> CO2 [cytosol] + Acetate [cytosol] + Na+ [cytosol] | several | 7.2.4.d | - | -
rxn30265_c: Dipeptide transport (ala-his) | L-ala-L-his [extracellular] <-> L-ala-L-his [cytosol] | several | - | - | -
rxn30267_c: Dipeptide transport (ala-leu) | L-ala-L-leu [extracellular] <-> L-ala-L-leu [cytosol] | several | - | - | -
rxn30269_c: Dipeptide transport (ala-gln) | L-ala-L-gln [extracellular] <-> L-ala-L-gln [cytosol] | several | - | - | -
rxn10604_c: sulfate transport exchange via proton symport | Sulfite [extracellular] + H+ [extracellular] <-> H+ [cytosol] + Sulfite [cytosol] | several | - | - | -
rxn13290_c: farnesyl diphosphate transport (mitochondrial) | Farnesyldiphosphate [extracellular] <-> Farnesyldiphosphate [cytosol] | several | - | - | -
rxn05616_c: magnesium transport in/out via permease (no H+) | Mg [extracellular] <-> Mg [cytosol] | several | 1.A.35.-.- | - | -
rxn12545_c: 3-Oxalomalate transport via proton symport | 3-Oxalomalate [extracellular] + 3 H+ [extracellular] <-> 3-Oxalomalate [cytosol] + 3 H+ [cytosol] | several | - | - | -
rxn09639_c: squalene endoplamic reticular transport | Supraene [extracellular] <-> Supraene [cytosol] | several | - | - | -
rxn08099_c: D-alanyl-D-alanine (DalaDala) transport via diffusion (extracellular to periplasm) | Ala-Ala [extracellular] <-> Ala-Ala [cytosol] | several | - | - | -
rxn09789_c: 5-Methyltetrahydrofolate mitochondrial transport via diffusion | 5-Methyltetrahydrofolate [extracellular] <-> 5-Methyltetrahydrofolate [cytosol] | several | - | - | -
rxn29913_c: Trans-Rxnbwi-115630.Ce.Maizeexp.Udp-N-Acetyl-D-Glucosamine_Udp-N-Acetyl-D-Glucosamine | UDP-N-acetylglucosamine [extracellular] <-> UDP-N-acetylglucosamine [cytosol] | several | - | - | -
rxn13157_c: Acyl-[acyl-carrier-protein] transporter, mitochondrial | hexadecanoyl-acp [extracellular] <-> hexadecanoyl-acp [cytosol] | several | - | - | -
rxn05618_c: manganese transport in via proton symport | Mn2+ [extracellular] + H+ [extracellular] <-> Mn2+ [cytosol] + H+ [cytosol] | several | 2.A.55.-.- | - | -
rxn05514_c: calcium transport in/out via proton antiporter | Ca2+ [extracellular] + H+ [extracellular] <-> Ca2+ [cytosol] + H+ [cytosol] | several | 2.A.19.-.- | - | -
rxn09768_c: Dihydropteroate mitochondrial transport via diffusion | Dihydropteroate [extracellular] <-> Dihydropteroate [cytosol] | several | - | - | -
rxn13096_c: Mitochondrial thiamine pyrophosphate carrier 1 | TPP [extracellular] <-> TPP [cytosol] | several | - | - | -
rxn08303_c: dAMP transport via diffusion (extracellular to periplasm) | dAMP [extracellular] <-> dAMP [cytosol] | several | - | - | -
rxn08233_c: Chloride/Proton Antiport | 2 Cl- [extracellular] + H+ [extracellular] <-> H+ [cytosol] + 2 Cl- [cytosol] | several | - | - | -
rxn08009_c: LalaDgluMdapDala (pentapeptide) transport via diffusion (extracellular to periplasm) | L-alanine-D-glutamate-meso-2,6-diaminoheptanedioate-D-alanine [extracellular] <-> L-alanine-D-glutamate-meso-2,6-diaminoheptanedioate-D-alanine [cytosol] | several | - | - | -
rxn38795_c: hydroxymethyldihydropterin transport | 6-hydroxymethyl dihydropterin [extracellular] <-> 6-hydroxymethyl dihydropterin [cytosol] | several | - | - | -
rxn09798_c: 3-Methyl-2-oxopentanoate transport, diffusion, mitochondrial | 3MOP [extracellular] <-> 3MOP [cytosol] | several | - | - | -
rxn29219_c: TRANS-RXN0-479.cp | Selenite [extracellular] + H2O [extracellular] + ATP [cytosol] <-> ADP [cytosol] + Phosphate [cytosol] + H+ [cytosol] + Selenite [cytosol] | several | - | - | -
rxn09716_c: Quinolinate reversible mitochondrial transport | Quinolinate [extracellular] <-> Quinolinate [cytosol] | several | - | - | -
rxn05241_c: L-Isoleucine Transport In Via Sodium Symport | L-Isoleucine [extracellular] + Na+ [extracellular] <-> L-Isoleucine [cytosol] + Na+ [cytosol] | several | - | - | -
rxn47074_c: Cotransport of L-cysteine and H+ | 2 H+ [extracellular] + 2 L-Cysteine [extracellular] <-> 2 H+ [cytosol] + 2 L-Cysteine [cytosol] | several | - | - | -
rxn42988_c: Cotransport of L-serine and H+ | 2 L-Serine [extracellular] + 2 H+ [extracellular] <-> 2 L-Serine [cytosol] + 2 H+ [cytosol] | several | - | - | -
rxn46214_c: Cotransport of L-leucine and H+ | 2 H+ [extracellular] + 2 L-Leucine [extracellular] <-> 2 H+ [cytosol] + 2 L-Leucine [cytosol] | several | - | - | -
rxn27379_c: sodium independent glutamine/arginine exchange | L-Arginine [extracellular] + L-Glutamine [extracellular] <-> L-Arginine [cytosol] + L-Glutamine [cytosol] | several | - | - | -
rxn08856_c: L-lysine transport via diffusion (extracellular to periplasm) | L-Lysine [extracellular] <-> L-Lysine [cytosol] | several | - | - | -
rxn34491_c: Asparagine/Na+ symporter | L-Asparagine [extracellular] + Na+ [extracellular] <-> L-Asparagine [cytosol] + Na+ [cytosol] | several | - | - | -
rxn32502_c: - | L-Glutamate [extracellular] + L-Proline [extracellular] <-> L-Glutamate [cytosol] + L-Proline [cytosol] | several | - | - | -
rxn09865_c: aspartate-glutamate peroxisomal shuttle | L-Glutamate [extracellular] + L-Aspartate [extracellular] <-> L-Glutamate [cytosol] + L-Aspartate [cytosol] | several | - | - | -
rxn47859_c: Cotransport of L-alanine and H+ | 2 L-Alanine [extracellular] + 2 H+ [extracellular] <-> 2 L-Alanine [cytosol] + 2 H+ [cytosol] | several | - | - | -
rxn09306_c: L-threonine  via sodium symport (periplasm) | L-Threonine [extracellular] + Na+ [extracellular] <-> L-Threonine [cytosol] + Na+ [cytosol] | several | - | - | -
rxn05226_c: D-Glucose Transport Via Pep:Pyr Pts | D-Glucose [extracellular] + Phosphoenolpyruvate [cytosol] -> Pyruvate [cytosol] + D-glucose-6-phosphate [cytosol] | several | - | - | -
rxn05242_c: L-Valine Transport In Via Sodium Symport | L-Valine [extracellular] + Na+ [extracellular] <-> L-Valine [cytosol] + Na+ [cytosol] | several | - | - | -
rxn42058_c: Cotransport of L-glycine and H+ | 2 Glycine [extracellular] + 2 H+ [extracellular] <-> 2 Glycine [cytosol] + 2 H+ [cytosol] | several | - | - | -
rxn47471_c: Cotransport of L-methionine and H+ | 2 L-Methionine [extracellular] + 2 H+ [extracellular] <-> 2 L-Methionine [cytosol] + 2 H+ [cytosol] | several | - | - | -
rxn05301_c: Trans-Rxnbwi-115637.Ce.Maizeexp.Tyr_Tyr | L-Tyrosine [extracellular] + H+ [extracellular] <-> H+ [cytosol] + L-Tyrosine [cytosol] | several | 2.A.3.1.- | - | -
rxn44825_c: Cotransport of L-histidine and H+ | 2 H+ [extracellular] + 2 L-Histidine [extracellular] <-> 2 H+ [cytosol] + 2 L-Histidine [cytosol] | several | - | - | -
rxn40745_c: Cotransport of L-phenylalanine and H+ | 2 L-Phenylalanine [extracellular] + 2 H+ [extracellular] <-> 2 L-Phenylalanine [cytosol] + 2 H+ [cytosol] | several | - | - | -
rxn05222_c: tryptophan uptake | L-Tryptophan [extracellular] <-> L-Tryptophan [cytosol] | several | - | - | -